A KEGG organism pathway
Organism: Paucibacter sediminis (Prokaryotes > Bacteria > Betaproteobacteria > Roseateles)
Genes are placed on KEGG's reference pathway by orthology. The organism may not use every step.
Only part of this genome's gene assignments is listed here.

## Genes
  mraY (PFX98_01900): phospho-N-acetylmuramoyl-pentapeptide-transferase [K01000; EC 2.7.8.13]
  alr (PFX98_08275): alanine racemase [K01775; EC 5.1.1.1]
  murF (PFX98_01905): UDP-N-acetylmuramoyl-tripeptide--D-alanyl-D-alanine ligase [K01929; EC 6.3.2.10]
  murG (PFX98_01885): UDP-N-acetylglucosamine--N-acetylmuramyl-(pentapeptide) pyrophosphoryl-undecaprenol N-acetylglucosamine transferase [K02563; EC 2.4.1.227]

Name of this pathway: Vancomycin resistance - Paucibacter sediminis
KEGG pathway pais01502
Class: Human Diseases > Drug resistance: antimicrobial
